MapMan bin: RNA processing > pre-mRNA splicing > U2-type-intron-specific major spliceosome > U2 small nuclear ribonucleoprotein particle (snRNP) > splicing factor 3B complex > component SF3B6
Species: Triticum dicoccoides
Database: MapMan bin assignment (PLAZA 5.0)
Identifier: 16.2.1.2.4.6
Parent bin: RNA processing > pre-mRNA splicing > U2-type-intron-specific major spliceosome > U2 small nuclear ribonucleoprotein particle (snRNP) > splicing factor 3B complex

Genes assigned to this bin (2):
- TRIDC5AG066850
- TRIDC5BG071880
